Organism: Dinoponera quadriceps. Proteins placed by automatic annotation (unreviewed entries).

Other members. Genes: LOC106748929 (A0A6P3XXR3), LOC106749687 (A0A6P3Y212)

Pathway: phospholipid metabolism (lipid metabolism) in Dinoponera quadriceps.
